Path2Models BMID000000141232: Caprolactam degradation
Organism: Burkholderia vietnamiensis (strain G4 / LMG 22486)
3 reactions and 11 genes.
The model assigns no subsystems; reactions are grouped by the KEGG pathway of their KEGG reaction, so a group may be only a fragment of its pathway. Arrows are two-way because the pipeline did not curate directions.

reaction | equation | compartment | EC | gene rule | PMID
MNXR60329_i: (3S)-3-hydroxyacyl-CoA hydro-lyase | H2O + 2,3-didehydroadipoyl-CoA <-> 3-hydroxyadipyl-CoA | intracellular | 4.2.1.17 | Bcep1808_0521 or Bcep1808_3006 | -
MNXR60328_i: (S)-3-hydroxyacyl-CoA:NAD+ oxidoreductase | H(+) + NADH(2-) + 3-oxoadipyl-CoA(5-) <-> 3-hydroxyadipyl-CoA + NAD(+) | intracellular | 1.1.1.157, 1.1.1.35 | Bcep1808_3392 or Bcep1808_5069 or Bcep1808_5645 or MetaCyc_GJNA_1885_MONOMER or MetaCyc_GJNA_2898_MONOMER or MetaCyc_GJNA_3049_MONOMER or MetaCyc_GJNA_5733_MONOMER | -
MNXR6968_i: 6-oxohexanoate:NADP oxidoreductase | H2O + NADP(+) + 6-oxohexanoate <-> 2 H(+) + adipate(2-) + NADPH | intracellular | 1.2.1.4, 1.2.1.63 | Bcep1808_3562 or Bcep1808_4700 | -

Genes: Bcep1808_0521, Bcep1808_3006, Bcep1808_3392, Bcep1808_5069, Bcep1808_5645, MetaCyc_GJNA_1885_MONOMER, MetaCyc_GJNA_2898_MONOMER, MetaCyc_GJNA_3049_MONOMER, MetaCyc_GJNA_5733_MONOMER, Bcep1808_3562, Bcep1808_4700